Organism: Arthrobacter crusticola. Proteins placed by automatic annotation (unreviewed entries).

Sub-pathway: L-leucine from 3-methyl-2-oxobutanoate
Step 1 of 4: 2-isopropylmalate synthase (EC 2.3.3.13). Genes: leuA (E2F48_02065, A0A4R5U2V3)
  3-methyl-2-oxobutanoate + acetyl-CoA + H2O = (2S)-2-isopropylmalate + CoA + H(+) [RHEA:21524]
Step 2 of 4: 3-isopropylmalate dehydratase (EC 4.2.1.33). Genes: leuD (E2F48_00785, A0A4R5U239), leuC (E2F48_00780, A0A4R5U2A2)
  (2R,3S)-3-isopropylmalate = (2S)-2-isopropylmalate [RHEA:32287]
Step 3 of 4: 3-isopropylmalate dehydrogenase (EC 1.1.1.85). Genes: leuB (E2F48_00700, A0A4R5U267)
  (2R,3S)-3-isopropylmalate + NAD(+) = 4-methyl-2-oxopentanoate + CO2 + NADH [RHEA:32271]
Step 4 of 4: branched-chain-amino-acid transaminase (EC 2.6.1.42). Genes: E2F48_00705 (A0A4R5U236)
  L-isoleucine + 2-oxoglutarate = (S)-3-methyl-2-oxopentanoate + L-glutamate [RHEA:24801]
  L-valine + 2-oxoglutarate = 3-methyl-2-oxobutanoate + L-glutamate [RHEA:24813]
  L-leucine + 2-oxoglutarate = 4-methyl-2-oxopentanoate + L-glutamate [RHEA:18321]

Pathway: L-leucine biosynthesis (amino-acid biosynthesis) in Arthrobacter crusticola.
